Tetrahydrofolate biosynthesis in Agaricicola taiwanensis

Class: Cofactor biosynthesis. Proteins placed by automatic annotation (unreviewed entries).

Sub-pathway: 2-amino-4-hydroxy-6-hydroxymethyl-7,8-dihydropteridine diphosphate from 7,8-dihydroneopterin triphosphate
Step 3 of 4: dihydroneopterin aldolase (EC 4.1.2.25). Genes: folB (GCM10007276_12830, A0A8J2YG50)
  7,8-dihydroneopterin = 6-hydroxymethyl-7,8-dihydropterin + glycolaldehyde [RHEA:10540]

Sub-pathway: 7,8-dihydrofolate from 2-amino-4-hydroxy-6-hydroxymethyl-7,8-dihydropteridine diphosphate and 4-aminobenzoate
Step 1 of 2: dihydropteroate synthase (EC 2.5.1.15). Genes: GCM10007276_12840 (A0A8J2YEG9)
  (7,8-dihydropterin-6-yl)methyl diphosphate + 4-aminobenzoate = 7,8-dihydropteroate + diphosphate [RHEA:19949]
Step 2 of 2: tetrahydrofolate synthase (EC 6.3.2.17); dihydrofolate synthase (EC 6.3.2.12). Genes: folC (GCM10007276_07440, A0A8J2VMH9)
  (6S)-5,6,7,8-tetrahydrofolyl-(gamma-L-Glu)(n) + L-glutamate + ATP = (6S)-5,6,7,8-tetrahydrofolyl-(gamma-L-Glu)(n+1) + ADP + phosphate + H(+) [RHEA:10580]
  7,8-dihydropteroate + L-glutamate + ATP = 7,8-dihydrofolate + ADP + phosphate + H(+) [RHEA:23584]
  (6R)-5,10-methylenetetrahydrofolyl-(gamma-L-Glu)(n) + L-glutamate + ATP = (6R)-5,10-methylenetetrahydrofolyl-(gamma-L-Glu)(n+1) + ADP + phosphate + H(+) [RHEA:51912]
  10-formyltetrahydrofolyl-(gamma-L-Glu)(n) + L-glutamate + ATP = 10-formyltetrahydrofolyl-(gamma-L-Glu)(n+1) + ADP + phosphate + H(+) [RHEA:51904]

Sub-pathway: 5,6,7,8-tetrahydrofolate from 7,8-dihydrofolate
Step 1 of 1: dihydrofolate reductase (EC 1.5.1.3). Genes: GCM10007276_19830 (A0A8J2YGY9)
  (6S)-5,6,7,8-tetrahydrofolate + NADP(+) = 7,8-dihydrofolate + NADPH + H(+) [RHEA:15009]

Not placed at a step:
Other members. Genes: folK (GCM10007276_12820, A0A8J2VLQ7)
